Lipopolysaccharide biosynthesis in Rhodobacter ferrooxidans

Class: Bacterial outer membrane biogenesis. Proteins placed by automatic annotation (unreviewed entries).

Member: 3-deoxy-8-phosphooctulonate synthase (EC 2.5.1.55). Genes: kdsA (Rsw2DRAFT_1587, C8S0K9)
  D-arabinose 5-phosphate + phosphoenolpyruvate + H2O = 3-deoxy-alpha-D-manno-2-octulosonate-8-phosphate + phosphate [RHEA:14053]
